Pathway: Exopolysaccharide biosynthesis - Acetobacterium malicum subsp. dehalogenans
KEGG pathway amaj00543
Organism: Acetobacterium malicum subsp. dehalogenans (Prokaryotes > Bacteria > Clostridia > Acetobacterium)
The steps and any description are KEGG's general ones. This genome's genes are matched to them by orthology.
Only part of this genome's gene assignments is listed here.
Class: Metabolism > Glycan biosynthesis and metabolism

[Genes]
  epsC (ACIUZZ_18050): serine O-acetyltransferase [K00640; EC 2.3.1.30]
